A KEGG organism pathway
Organism: Streptomyces tirandamycinicus (Prokaryotes > Bacteria > Actinomycetota > Streptomyces)
Projected from a reference pathway through KEGG orthologs, so not all of it need apply to this organism.

Reaction sequence 1:
Step 1: Chorismate => 3-[(1-Carboxyvinyl)oxy]benzoate. Chorismate <=> 3-[(1-Carboxyvinyl)oxy]benzoate + H2O (R10666, EC 4.2.1.151). Catalysed by chorismate dehydratase: DDW44_17410.
Step 2: 3-[(1-Carboxyvinyl)oxy]benzoate => 6-Amino-6-deoxyfutalosine. S-Adenosyl-L-methionine + 3-[(1-Carboxyvinyl)oxy]benzoate + H2O <=> 6-Amino-6-deoxyfutalosine + L-Methionine + HCO3- (R10667, EC 2.5.1.120). Catalysed by aminodeoxyfutalosine synthase: DDW44_17370.
Step 3: 6-Amino-6-deoxyfutalosine => Futalosine. 6-Amino-6-deoxyfutalosine + H2O <=> Futalosine + Ammonia (R10695, EC 3.5.4.40). Catalysed by aminodeoxyfutalosine deaminase: DDW44_22370.
Step 4: Futalosine => Dehypoxanthine futalosine. Futalosine + H2O <=> Dehypoxanthine futalosine + Hypoxanthine (R08587, EC 3.2.2.26). Catalysed by futalosine hydrolase: DDW44_13610.
Step 5: Dehypoxanthine futalosine => Cyclic dehypoxanthine futalosine. Dehypoxanthine futalosine + S-Adenosyl-L-methionine <=> Cyclic dehypoxanthine futalosine + 5'-Deoxyadenosine + L-Methionine (R08588, EC 1.21.98.1). Catalysed by cyclic dehypoxanthinyl futalosine synthase: mqnC (DDW44_17415).
Step 6: Cyclic dehypoxanthine futalosine => 1,4-Dihydroxy-6-naphthoate. Cyclic dehypoxanthine futalosine <=> 1,4-Dihydroxy-6-naphthoate + Glycerone (R08589, EC 4.1.99.29). Catalysed by 5,8-dihydroxy-2-naphthoate synthase: DDW44_13615.

Further reactions:
* (1R,6R)-6-Hydroxy-2-succinylcyclohexa-2,4-diene-1-carboxylate => 2-Succinylbenzoate. 2-Succinylbenzoate + H2O <=> (1R,6R)-6-Hydroxy-2-succinylcyclohexa-2,4-diene-1-carboxylate (R04031, EC 4.2.1.113). Catalysed by o-succinylbenzoate synthase: menC (DDW44_06255).
* 4-Hydroxybenzoate + all-trans-Polyprenyl diphosphate => 4-Hydroxy-3-polyprenylbenzoate. all-trans-Polyprenyl diphosphate + 4-Hydroxybenzoate <=> 4-Hydroxy-3-polyprenylbenzoate + Diphosphate (R05000, EC 2.5.1.39). Catalysed by 4-hydroxybenzoate polyprenyltransferase: DDW44_17345.
* 2-Methoxy-6-all-trans-polyprenyl-1,4-benzoquinol => 5-Methoxy-2-methyl-3-(all-trans-polyprenyl)benzene-1,4-diol. S-Adenosyl-L-methionine + 2-Methoxy-6-all-trans-polyprenyl-1,4-benzoquinol <=> S-Adenosyl-L-homocysteine + 5-Methoxy-2-methyl-3-(all-trans-polyprenyl)benzene-1,4-diol (R09737, EC 2.1.1.201). Catalysed by demethylmenaquinone methyltransferase / 2-methoxy-6-polyprenyl-1,4-benzoquinol methylase: DDW44_17425.
* Demethylmenaquinol => Menaquinol. Demethylmenaquinol + S-Adenosyl-L-methionine <=> Menaquinol + S-Adenosyl-L-homocysteine (R09736, EC 2.1.1.163). Catalysed by demethylmenaquinone methyltransferase / 2-methoxy-6-polyprenyl-1,4-benzoquinol methylase: DDW44_17425.
* Chorismate <=> 4-Hydroxybenzoate. 4-Hydroxybenzoate + Pyruvate <=> Chorismate (R01302, EC 4.1.3.40). Catalysed by chorismate lyase / 3-hydroxybenzoate synthase: DDW44_31235.
* 4-Hydroxy-3-polyprenylbenzoate => 2-Polyprenylphenol. 2-Polyprenylphenol + CO2 <=> 4-Hydroxy-3-polyprenylbenzoate (R04985, EC 4.1.1.98). Catalysed by 4-hydroxy-3-polyprenylbenzoate decarboxylase: DDW44_17340; flavin prenyltransferase: DDW44_17360.
* Phylloquinone => Phylloquinol. Phylloquinone + NADH + H+ <=> Phylloquinol + NAD+ (R03816, EC 1.6.5.2). Catalysed by NAD(P)H dehydrogenase (quinone): DDW44_06235.
* Menaquinone => Menaquinol. Menaquinone + H+ + NADH <=> Menaquinol + NAD+ (R02964, EC 1.6.5.2). Catalysed by NAD(P)H dehydrogenase (quinone): DDW44_06235.
* 3-(4-Hydroxyphenyl)pyruvate => Homogentisate. 3-(4-Hydroxyphenyl)pyruvate + Oxygen <=> Homogentisate + CO2 (R02521, EC 1.13.11.27). Catalysed by 4-hydroxyphenylpyruvate dioxygenase: hppD (DDW44_09665).
* 2-Polyprenyl-6-methoxy-1,4-benzoquinone + S-Adenosyl-L-methionine <=> 2-Polyprenyl-3-methyl-6-methoxy-1,4-benzoquinone + S-Adenosyl-L-homocysteine (R08774). Catalysed by demethylmenaquinone methyltransferase / 2-methoxy-6-polyprenyl-1,4-benzoquinol methylase: DDW44_17425.

Name of this pathway: Ubiquinone and other terpenoid-quinone biosynthesis - Streptomyces tirandamycinicus
KEGG pathway stir00130
Class: Metabolism > Metabolism of cofactors and vitamins

Modules complete in this genome:
* Menaquinone biosynthesis, futalosine pathway (M00930)
